O-Antigen nucleotide sugar biosynthesis - Aliisedimentitalea scapharcae
KEGG pathway asca00541
Organism: Aliisedimentitalea scapharcae (Prokaryotes > Bacteria > Alphaproteobacteria > Aliisedimentitalea)
Projected from a reference pathway through KEGG orthologs, so not all of it need apply to this organism.
Class: Metabolism > Glycan biosynthesis and metabolism

GDP-L-Fuc biosynthesis, GDP-Man => GDP-L-Fuc (module M01016, complete in this genome):
Step 1: GDP-mannose => GDP-4-dehydro-6-deoxy-D-mannose. GDP-mannose <=> GDP-4-dehydro-6-deoxy-D-mannose + H2O (R00888, EC 4.2.1.47). Catalysed by GDPmannose 4,6-dehydratase: gmd (QEZ52_03960).
Step 2: GDP-4-dehydro-6-deoxy-D-mannose => GDP-L-fucose. GDP-L-fucose + NADP+ <=> GDP-4-dehydro-6-deoxy-D-mannose + NADPH + H+ (R05692, EC 1.1.1.271). Catalysed by GDP-L-fucose synthase: QEZ52_03965.

CMP-KDO biosynthesis, ribulose-5P => CMP-KDO (module M00063, partly present):
Step 1: D-Ribulose 5-phosphate <=> D-Arabinose 5-phosphate. D-Arabinose 5-phosphate <=> D-Ribulose 5-phosphate (R01530, EC 5.3.1.13). Catalysed by arabinose-5-phosphate isomerase: QEZ52_01690.
Step 2: D-Arabinose 5-phosphate => 3-Deoxy-D-manno-octulosonate 8-phosphate. 3-Deoxy-D-manno-octulosonate 8-phosphate + Orthophosphate <=> Phosphoenolpyruvate + D-Arabinose 5-phosphate + H2O (R03254, EC 2.5.1.55). Catalysed by 2-dehydro-3-deoxyphosphooctonate aldolase (KDO 8-P synthase): kdsA (QEZ52_08550).
Step 3: 3-Deoxy-D-manno-octulosonate 8-phosphate => 3-Deoxy-D-manno-octulosonate. Reaction R03350. No gene is listed for this step.
Step 4: 3-Deoxy-D-manno-octulosonate => CMP-3-deoxy-D-manno-octulosonate. CTP + 3-Deoxy-D-manno-octulosonate <=> Diphosphate + CMP-3-deoxy-D-manno-octulosonate (R03351, EC 2.7.7.38). Catalysed by 3-deoxy-manno-octulosonate cytidylyltransferase (CMP-KDO synthetase): QEZ52_01620.

CDP-Abe biosynthesis, Glc-1P => CDP-Abe (module M01030, partly present):
Step 1: D-Glucose 1-phosphate <=> CDP-glucose. CTP + D-Glucose 1-phosphate <=> Diphosphate + CDP-glucose (R00956, EC 2.7.7.33). Catalysed by glucose-1-phosphate cytidylyltransferase: rfbF (QEZ52_11450).
Step 2: CDP-glucose => CDP-4-dehydro-6-deoxy-D-glucose. CDP-glucose <=> CDP-4-dehydro-6-deoxy-D-glucose + H2O (R02426, EC 4.2.1.45). Catalysed by CDP-glucose 4,6-dehydratase: rfbG (QEZ52_11455).
Step 3: CDP-4-dehydro-6-deoxy-D-glucose => CDP-4-dehydro-3,6-dideoxy-D-glucose. Reaction R03391 or R03392. No gene is listed for this step.
Step 4: CDP-4-dehydro-3,6-dideoxy-D-glucose => CDP-abequose. Reaction R08711. No gene is listed for this step.

UDP-GalNAcA biosynthesis, UDP-GlcNAc => UDP-GalNAcA (module M01036, partly present):
Step 1: UDP-N-acetyl-alpha-D-glucosamine => UDP-N-acetyl-2-amino-2-deoxy-D-glucuronate. UDP-N-acetyl-alpha-D-glucosamine + 2 NAD+ + H2O <=> UDP-N-acetyl-2-amino-2-deoxy-D-glucuronate + 2 NADH + 2 H+ (R00421, EC 1.1.1.136). Catalysed by UDP-N-acetyl-D-glucosamine/UDP-N-acetyl-D-galactosamine dehydrogenase: QEZ52_02645.
Step 2: UDP-N-acetyl-2-amino-2-deoxy-D-glucuronate <=> UDP-N-acetyl-D-galactosaminuronic acid. Reaction R08706. No gene is listed for this step.
Step 3: From the substrate of step 1: UDP-N-acetyl-alpha-D-glucosamine => UDP-N-acetyl-D-galactosamine. Reaction R00418. No gene is listed for this step.
Step 4: UDP-N-acetyl-D-galactosamine => UDP-N-acetyl-D-galactosaminuronic acid. UDP-N-acetyl-D-galactosamine + 2 NAD+ + H2O <=> UDP-N-acetyl-D-galactosaminuronic acid + 2 NADH + 2 H+ (R06894, EC 1.1.1.-). Catalysed by UDP-N-acetyl-D-glucosamine/UDP-N-acetyl-D-galactosamine dehydrogenase: QEZ52_02645.

Further reactions:
dTDP-4-oxo-6-deoxy-D-glucose <=> dTDP-4-dehydro-beta-L-rhamnose (R06514, EC 5.1.3.13). Catalysed by dTDP-4-dehydrorhamnose 3,5-epimerase: rfbC (QEZ52_11460).
D-Glucose 1-phosphate <=> UDP-glucose. UTP + D-Glucose 1-phosphate <=> Diphosphate + UDP-glucose (R00289, EC 2.7.7.9). Catalysed by UTP--glucose-1-phosphate uridylyltransferase: galU (QEZ52_01625).
N-Acetyl-alpha-D-glucosamine 1-phosphate => UDP-N-acetyl-alpha-D-glucosamine. UTP + N-Acetyl-alpha-D-glucosamine 1-phosphate <=> Diphosphate + UDP-N-acetyl-alpha-D-glucosamine (R00416, EC 2.7.7.23). Catalysed by bifunctional UDP-N-acetylglucosamine pyrophosphorylase / glucosamine-1-phosphate N-acetyltransferase: glmU (QEZ52_14590).

Modules complete in this genome:
GDP-L-Fuc biosynthesis, GDP-Man => GDP-L-Fuc (M01016)
